Organism: Homo sapiens

Components:
TFAM (Transcription factor A, mitochondrial, UniProt Q00059)
ZNF672 (Zinc finger protein 672, UniProt Q499Z4)
CDC42BPA (Serine/threonine-protein kinase MRCK alpha, UniProt Q5VT25)
ZNF57 (Zinc finger protein 57, UniProt Q68EA5)
KCTD17 (BTB/POZ domain-containing protein KCTD17, UniProt Q8N5Z5)
DTD1 (D-aminoacyl-tRNA deacylase 1, UniProt Q8TEA8)
FAM89A (Protein FAM89A, UniProt Q96GI7)
NLRP1 (NACHT, LRR and PYD domains-containing protein 1, UniProt Q9C000)
THAP9 (DNA transposase THAP9, UniProt Q9H5L6)
ZNF358 (Zinc finger protein 358, UniProt Q9NW07)
POLK (DNA polymerase kappa, UniProt Q9UBT6)
NARF (Nuclear prelamin A recognition factor, UniProt Q9UHQ1)
ZMYND8 (MYND-type zinc finger-containing chromatin reader ZMYND8, UniProt Q9ULU4)

hu.MAP: huMAP3_09182.1
Evidence: machine learning method evidence used in automatic assertion (ECO:0008004)

Complex: Predicted complex CDC42BPA-DTD1-FAM89A-KCTD17 and others
Complex Portal accession: CPX-20375